Rsa1.0_08058.1_g00001.1 targets
Raphanus sativus, PlantRegMap

Method: promoter motif matches that lie in conserved elements or pass the FunTFBS conservation filter

Targets with a functional binding site (FunTFBS) (25):
Rsa1.0_00013.1_g00014.1, Rsa1.0_00015.1_g00059.1, Rsa1.0_00041.1_g00034.1, Rsa1.0_00069.1_g00002.1, Rsa1.0_00128.1_g00053.1, Rsa1.0_00128.1_g00054.1, Rsa1.0_00185.1_g00005.1, Rsa1.0_00227.1_g00017.1, Rsa1.0_00281.1_g00019.1, Rsa1.0_00392.1_g00011.1, Rsa1.0_00409.1_g00002.1, Rsa1.0_00474.1_g00001.1, Rsa1.0_00497.1_g00014.1, Rsa1.0_00548.1_g00007.1, Rsa1.0_00627.1_g00013.1, Rsa1.0_00740.1_g00010.1, Rsa1.0_00839.1_g00010.1, Rsa1.0_00903.1_g00011.1, Rsa1.0_01179.1_g00001.1, Rsa1.0_01489.1_g00010.1, Rsa1.0_01876.1_g00012.1, Rsa1.0_02213.1_g00005.1, Rsa1.0_02903.1_g00009.1, Rsa1.0_04028.1_g00001.1, Rsa1.0_05047.1_g00003.1

Targets with a motif in a conserved element (153):
Rsa1.0_00001.1_g00047.1, Rsa1.0_00001.1_g00048.1, Rsa1.0_00003.1_g00049.1, Rsa1.0_00007.1_g00006.1, Rsa1.0_00009.1_g00015.1, Rsa1.0_00009.1_g00016.1, Rsa1.0_00014.1_g00027.1, Rsa1.0_00016.1_g00095.1, Rsa1.0_00019.1_g00071.1, Rsa1.0_00028.1_g00001.1, Rsa1.0_00028.1_g00002.1, Rsa1.0_00030.1_g00036.1, Rsa1.0_00037.1_g00021.1, Rsa1.0_00055.1_g00048.1, Rsa1.0_00056.1_g00041.1, Rsa1.0_00061.1_g00021.1, Rsa1.0_00064.1_g00037.1, Rsa1.0_00082.1_g00020.1, Rsa1.0_00082.1_g00038.1, Rsa1.0_00082.1_g00039.1, Rsa1.0_00084.1_g00013.1, Rsa1.0_00085.1_g00013.1, Rsa1.0_00092.1_g00021.1, Rsa1.0_00092.1_g00061.1, Rsa1.0_00104.1_g00017.1,
Rsa1.0_00108.1_g00047.1, Rsa1.0_00110.1_g00007.1, Rsa1.0_00112.1_g00020.1, Rsa1.0_00113.1_g00011.1, Rsa1.0_00114.1_g00016.1, Rsa1.0_00125.1_g00015.1, Rsa1.0_00152.1_g00015.1, Rsa1.0_00160.1_g00018.1, Rsa1.0_00171.1_g00010.1, Rsa1.0_00178.1_g00008.1, Rsa1.0_00180.1_g00005.1, Rsa1.0_00190.1_g00047.1, Rsa1.0_00201.1_g00002.1, Rsa1.0_00202.1_g00005.1, Rsa1.0_00221.1_g00025.1, Rsa1.0_00224.1_g00045.1, Rsa1.0_00226.1_g00007.1, Rsa1.0_00236.1_g00020.1, Rsa1.0_00251.1_g00017.1, Rsa1.0_00270.1_g00001.1, Rsa1.0_00273.1_g00026.1, Rsa1.0_00301.1_g00026.1, Rsa1.0_00343.1_g00013.1, Rsa1.0_00344.1_g00023.1, Rsa1.0_00392.1_g00016.1,
Rsa1.0_00398.1_g00020.1, Rsa1.0_00417.1_g00037.1, Rsa1.0_00434.1_g00012.1, Rsa1.0_00439.1_g00016.1, Rsa1.0_00457.1_g00006.1, Rsa1.0_00473.1_g00013.1, Rsa1.0_00501.1_g00006.1, Rsa1.0_00530.1_g00003.1, Rsa1.0_00534.1_g00008.1, Rsa1.0_00538.1_g00008.1, Rsa1.0_00543.1_g00003.1, Rsa1.0_00550.1_g00026.1, Rsa1.0_00554.1_g00011.1, Rsa1.0_00556.1_g00040.1, Rsa1.0_00564.1_g00020.1, Rsa1.0_00609.1_g00005.1, Rsa1.0_00618.1_g00014.1, Rsa1.0_00653.1_g00014.1, Rsa1.0_00655.1_g00001.1, Rsa1.0_00664.1_g00011.1, Rsa1.0_00675.1_g00003.1, Rsa1.0_00722.1_g00008.1, Rsa1.0_00722.1_g00016.1, Rsa1.0_00752.1_g00004.1, Rsa1.0_00764.1_g00007.1,
Rsa1.0_00773.1_g00016.1, Rsa1.0_00775.1_g00005.1, Rsa1.0_00788.1_g00006.1, Rsa1.0_00810.1_g00003.1, Rsa1.0_00813.1_g00012.1, Rsa1.0_00838.1_g00011.1, Rsa1.0_00867.1_g00006.1, Rsa1.0_00903.1_g00007.1, Rsa1.0_00977.1_g00012.1, Rsa1.0_00977.1_g00013.1, Rsa1.0_01016.1_g00005.1, Rsa1.0_01016.1_g00006.1, Rsa1.0_01110.1_g00010.1, Rsa1.0_01111.1_g00006.1, Rsa1.0_01126.1_g00010.1, Rsa1.0_01126.1_g00012.1, Rsa1.0_01153.1_g00004.1, Rsa1.0_01217.1_g00004.1, Rsa1.0_01249.1_g00006.1, Rsa1.0_01283.1_g00009.1, Rsa1.0_01283.1_g00010.1, Rsa1.0_01311.1_g00007.1, Rsa1.0_01387.1_g00009.1, Rsa1.0_01387.1_g00010.1, Rsa1.0_01408.1_g00002.1,
Rsa1.0_01519.1_g00008.1, Rsa1.0_01545.1_g00003.1, Rsa1.0_01705.1_g00001.1, Rsa1.0_01732.1_g00006.1, Rsa1.0_01857.1_g00002.1, Rsa1.0_01905.1_g00003.1, Rsa1.0_01907.1_g00004.1, Rsa1.0_02021.1_g00003.1, Rsa1.0_02129.1_g00007.1, Rsa1.0_02148.1_g00005.1, Rsa1.0_02188.1_g00003.1, Rsa1.0_02433.1_g00013.1, Rsa1.0_02567.1_g00002.1, Rsa1.0_02570.1_g00003.1, Rsa1.0_02647.1_g00002.1, Rsa1.0_02681.1_g00004.1, Rsa1.0_02681.1_g00005.1, Rsa1.0_02725.1_g00003.1, Rsa1.0_02840.1_g00004.1, Rsa1.0_02878.1_g00002.1, Rsa1.0_02904.1_g00001.1, Rsa1.0_02922.1_g00002.1, Rsa1.0_02923.1_g00004.1, Rsa1.0_02931.1_g00004.1, Rsa1.0_03034.1_g00005.1,
Rsa1.0_03092.1_g00005.1, Rsa1.0_03141.1_g00004.1, Rsa1.0_03242.1_g00002.1, Rsa1.0_03292.1_g00006.1, Rsa1.0_03375.1_g00002.1, Rsa1.0_03415.1_g00004.1, Rsa1.0_03640.1_g00003.1, Rsa1.0_03738.1_g00003.1, Rsa1.0_03783.1_g00002.1, Rsa1.0_04209.1_g00002.1, Rsa1.0_04288.1_g00002.1, Rsa1.0_04315.1_g00006.1, Rsa1.0_04396.1_g00002.1, Rsa1.0_04396.1_g00003.1, Rsa1.0_04575.1_g00004.1, Rsa1.0_04575.1_g00005.1, Rsa1.0_04847.1_g00003.1, Rsa1.0_04884.1_g00002.1, Rsa1.0_05110.1_g00002.1, Rsa1.0_05122.1_g00005.1, Rsa1.0_05190.1_g00003.1, Rsa1.0_05326.1_g00001.1, Rsa1.0_05342.1_g00001.1, Rsa1.0_05429.1_g00001.1, Rsa1.0_05468.1_g00001.1,
Rsa1.0_05468.1_g00002.1, Rsa1.0_05836.1_g00002.1, Rsa1.0_06748.1_g00001.1
